Organism: Novosphingobium subterraneum. Proteins placed by automatic annotation (unreviewed entries).

Sub-pathway: (S)-malate from isocitrate
Step 2 of 2: malate synthase (EC 2.3.3.9). Genes: glcB (NJ75_04310, A0A0B8Z7T9)
  glyoxylate + acetyl-CoA + H2O = (S)-malate + CoA + H(+) [RHEA:18181]

Pathway: glyoxylate cycle (carbohydrate metabolism) in Novosphingobium subterraneum.
